Organism: Danio rerio

Receptors in cell-cell communication lists:
epha3 (Ephrin type-A receptor 3): listed by CellChatDB, ConnectomeDB2025; EPHA signalling; cell-cell contact; inferred from the human pair; PMID 15114347, 22568954, 9751130
epha4a (Ephrin type-A receptor 4a (Fragment)): listed by CellChatDB, ConnectomeDB2025; EPHA signalling; cell-cell contact; inferred from the human pair; PMID 15114347, 22568954
epha2a: listed by ConnectomeDB2025; inferred from the human pair; PMID 15777695, 22568954, 8755474
epha4b: listed by ConnectomeDB2025; inferred from the human pair; PMID 22568954
epha4l: listed by CellChatDB; EPHA signalling; cell-cell contact; PMID 15114347
epha6: listed by ConnectomeDB2025; inferred from the human pair; PMID 22568954
epha7: listed by ConnectomeDB2025; inferred from the human pair; PMID 10366629, 22568954, 15777695
epha8: listed by ConnectomeDB2025; inferred from the human pair; PMID 22568954
ephb2a: listed by ConnectomeDB2025; inferred from the human pair; PMID 22568954

Ligand: efna2a